NADH dehydrogenase in Alkalimarinus coralli SCSIO 12638

Genome GCF_023650495.1 (Gammaproteobacteria); 2 of 15 orthologous groups present.

- NuoL, Membrane H+-translocase/NADH:ubiquinone oxidoreductase subunit 5 (chain L)/Multisubunit Na+/H+ antiporter, MnhA subunit (COG1009; EC 7.1.1.2): MY524_RS10655 (WP_250655858.1, 931 aa)
  a ubiquinone + NADH + 5 H(+)(in) = a ubiquinol + NAD(+) + 4 H(+)(out)
- NuoI, Formate hydrogenlyase subunit 6/NADH:ubiquinone oxidoreductase 23 kD subunit (chain I) (COG1143; EC 7.1.1.2): MY524_RS09760 (WP_250655688.1, 198 aa), MY524_RS15280 (WP_250656730.1, 81 aa)
  a ubiquinone + NADH + 5 H(+)(in) = a ubiquinol + NAD(+) + 4 H(+)(out)
Not found in this genome: NuoB (COG0377), NuoD (COG0649), NuoK (COG0713), NuoA (COG0838), NuoJ (COG0839), NuoC (COG0852), NuoH (COG1005), NuoN (COG1007), NuoM (COG1008), NuoG (COG1034), NuoF (COG1894), NuoE (COG1905), NDUFA12 (COG3761)
